Organism: Nelumbo nucifera

Inferred computationally, by protein orthology, from the curated rice pathway; names of forms and residue numbers follow that pathway's proteins.

Steps:

Reaction 1: Arginine decarboxylase
Equation: L-Arg → CO2 + AGM
Location: cytosol
Catalysed by: Homologues of pyridoxal-dependent decarboxylase protein (LOC_OS06G04070.1), arginine decarboxylase activity (EC 4.1.1.19)
Where:
  L-Arg = L-argininium(1+)
  AGM = agmatinium(2+)
  Homologues of pyridoxal-dependent decarboxylase protein (LOC_OS06G04070.1) = any of NNU_23384-RA, NNU_08037-RA
Leads on, in another pathway, to: Agmatine deiminase

Participating genes (2): NNU_08037-RA, NNU_23384-RA

Name of the pathway: Putrescine biosynthesis I
Plant Reactome R-NNU-1119447; GO: obsolete putrescine biosynthetic process from arginine (GO:0033388)

Part of: Amine and polyamine biosynthesis